Organism: Ananas comosus
Source: PineappleCyc enzyme list, placed on PMN pathways by enzyme name (computationally predicted pathway/genome database)

Steps:
1. 2 siderophore-bound Fe(III) + NADH => 2 siderophore-bound Fe(II) + NAD+ + H+ (EC 1.16.1.7)
   enzyme: ferric-chelate reductase (NADH), encoded by Aco015505, Aco027462, Aco003604, Aco008012
2. a siderophore-bound Fe(II) + H+ => a siderophore + Fe2+ (spontaneous)
3. 2 Fe2+ [out] => 2 Fe2+ [in] (location: extracellular space to cytosol)
   enzyme: iron regulated transporter, encoded by Aco008649

Genes (5): Aco015505, Aco027462, Aco003604, Aco008012, Aco008649

This is the pathway iron reduction and absorption

Identifier: PWY-5934
Synonyms: Fe(III)-reduction; Fe(II) transport; Fe(III)-chelation and Fe(II) transport; strategy I iron uptake
Pathway class: Iron Metabolism
Evidence in the reference record: experimental
References: PMID 10067892, 11389759, 12084823

Summary (from the reference record of this pathway):
Iron deficiency effects all aspects of plant development especially photosynthesis, respiration, and growth processes. Though abundant in soil iron is frequently in an insoluble form and consequently plants have evolved several tightly regulated strategies to absorb this vital micronutrient. Chelation of Fe3+ by secreted molecules from the plant roots is one such strategy [PMID 17449639]. Under low Fe conditions an iron chelate reductase is induced wich reduce the Fe3+ to Fe2+. This is then taken into the plant by Fe-regulated transporters in the roots, this mechanism is wide spread in non graminaceous plants.
